L-lysine biosynthesis via DAP pathway in Novosphingobium olei

Class: Amino-acid biosynthesis. Proteins placed by automatic annotation (unreviewed entries).

Sub-pathway: (S)-tetrahydrodipicolinate from L-aspartate
Step 1 of 4: aspartate kinase (EC 2.7.2.4). Genes: HHL27_12105 (A0A7Y0BPV1)
  L-aspartate + ATP = 4-phospho-L-aspartate + ADP [RHEA:23776]
Step 2 of 4: aspartate-semialdehyde dehydrogenase (EC 1.2.1.11). Genes: asd (HHL27_03835, A0A7Y0BM19)
  L-aspartate 4-semialdehyde + phosphate + NADP(+) = 4-phospho-L-aspartate + NADPH + H(+) [RHEA:24284]
Step 3 of 4: 4-hydroxy-tetrahydrodipicolinate synthase (EC 4.3.3.7). Genes: dapA (HHL27_06545, A0A7Y0BMX2)
  L-aspartate 4-semialdehyde + pyruvate = (2S,4S)-4-hydroxy-2,3,4,5-tetrahydrodipicolinate + H2O + H(+) [RHEA:34171]
Step 4 of 4: 4-hydroxy-tetrahydrodipicolinate reductase (EC 1.17.1.8). Genes: dapB (HHL27_19170, A0A7Y0GC90)
  (S)-2,3,4,5-tetrahydrodipicolinate + NADP(+) + H2O = (2S,4S)-4-hydroxy-2,3,4,5-tetrahydrodipicolinate + NADPH + H(+) [RHEA:35331]
  (S)-2,3,4,5-tetrahydrodipicolinate + NAD(+) + H2O = (2S,4S)-4-hydroxy-2,3,4,5-tetrahydrodipicolinate + NADH + H(+) [RHEA:35323]

Sub-pathway: LL-2,6-diaminopimelate from (S)-tetrahydrodipicolinate (succinylase route)
Step 1 of 3: 2,3,4,5-tetrahydropyridine-2,6-dicarboxylate N-succinyltransferase (EC 2.3.1.117). Genes: dapD (HHL27_14070, A0A7Y0BQI9)
  (S)-2,3,4,5-tetrahydrodipicolinate + succinyl-CoA + H2O = (S)-2-succinylamino-6-oxoheptanedioate + CoA [RHEA:17325]
Step 3 of 3: succinyl-diaminopimelate desuccinylase (EC 3.5.1.18). Genes: dapE (HHL27_16185, A0A7Y0GBQ2)
  N-succinyl-(2S,6S)-2,6-diaminopimelate + H2O = (2S,6S)-2,6-diaminopimelate + succinate [RHEA:22608]

Sub-pathway: DL-2,6-diaminopimelate from LL-2,6-diaminopimelate
Step 1 of 1: diaminopimelate epimerase (EC 5.1.1.7). Genes: dapF (HHL27_03780, A0A7Y0BLW5)
  (2S,6S)-2,6-diaminopimelate = meso-2,6-diaminopimelate [RHEA:15393]

Sub-pathway: L-lysine from DL-2,6-diaminopimelate
Step 1 of 1: diaminopimelate decarboxylase (EC 4.1.1.20). Genes: lysA (HHL27_02550, A0A7Y0BLI8)
  meso-2,6-diaminopimelate + H(+) = L-lysine + CO2 [RHEA:15101]
